A KEGG organism pathway
Organism: Mergibacter septicus (Prokaryotes > Bacteria > other Gammaproteobacteria > Mergibacter)
Genes are placed on KEGG's reference pathway by orthology. The organism may not use every step.
Only part of this genome's gene assignments is listed here.

[Interactions and regulation (reference wiring, genes placed by orthology)]
- Dipeptide activates CEP49_07400 [dppA].

[Genes]
- CEP49_07400: ABC transporter substrate-binding protein [K12368]

This pathway is Bacterial chemotaxis - Mergibacter septicus.
KEGG pathway msep02030
Class: Cellular Processes > Cell motility

Chemotaxis is the process by which cells sense chemical gradients in their environment and then move towards more favorable conditions. In chemotaxis, events at the receptors control autophosphorylation of the CheA histidine kinase, and the phosphohistidine is the substrate for the response regulator CheY, which catalyzes the transfer of the phosphoryl group to a conserved aspartate. The resulting CheY-P can interact with the switch mechanism in the motor. This interaction causes a change in behavior, such as in direction or speed of rotation of flagella.
